Organism: Arabidopsis thaliana Ler
Source: LerCyc enzyme list, placed on PMN pathways by enzyme name (computationally predicted pathway/genome database)

Reaction steps:
1. L-aspartate + IMP + GTP => adenylosuccinate + phosphate + GDP + 2 H+ (EC 6.3.4.4)
   enzyme: adenylosuccinate synthetase, encoded by GENE-AXX17_AT3G52200, GENE-AXX17_AT3G52190
2. adenylosuccinate => AMP + fumarate (EC 4.3.2.2)
   enzyme: adenylosuccinate lyase, encoded by GENE-AXX17_AT1G37010, GENE-AXX17_AT4G21680
3. ATP + AMP <=> 2 ADP (EC 2.7.4.3)
   enzyme: adenylate kinase, encoded by GENE-AXX17_AT5G62960, GENE-AXX17_AT2G36180, GENE-AXX17_AT3G00960, GENE-AXX17_AT5G49250, GENE-AXX17_AT2G34050, GENE-AXX17_AT5G59790, GENE-AXX17_AT5G31340, GENE-AXX17_AT5G46350
4. ADP + a reduced thioredoxin => dADP + an oxidized thioredoxin + H2O (EC 1.17.4.1)
5. ATP + dADP => ADP + dATP (EC 2.7.4.6)
   no enzyme is linked to this step in the database

Genes (12): GENE-AXX17_AT3G52200, GENE-AXX17_AT3G52190, GENE-AXX17_AT1G37010, GENE-AXX17_AT4G21680, GENE-AXX17_AT5G62960, GENE-AXX17_AT2G36180, GENE-AXX17_AT3G00960, GENE-AXX17_AT5G49250, GENE-AXX17_AT2G34050, GENE-AXX17_AT5G59790, GENE-AXX17_AT5G31340, GENE-AXX17_AT5G46350

Pathway name: superpathway of adenosine nucleotides de novo biosynthesis I

Identifier: PWY-7229
Pathway class: Purine Nucleotide De Novo Biosynthesis
Sub-pathways: adenosine ribonucleotides de novo biosynthesis
Linked pathways: L-aspartate -> L-aspartate biosynthesis; IMP -> Inosine-5'-phosphate Biosynthesis
Evidence in the reference record: computational

Summary (from the reference record of this pathway):
The first purine nucleotide that is synthesized de novo is IMP (IMP). IMP is converted to adenylo-succinate by the enzyme adenylosuccinate synthetase, and the latter is converted to the first adenosine nucleotide, AMP (AMP), by the action of adenylosuccinate lyase. AMP is phosphorylated to ADP and subsequently to ATP. While the first phosphorylation is catalyzed by the dedicated enzyme adenylate kinase, reactions that convert ADP to ATP are numerous and found in multiple pathways, including fueling pathways such as anaerobic respiration, TCA-aerobic respiration, fermentation, and glycolysis. However, a major source for this conversion is the ATP synthase complex, which is membrane bound and utilizes the proton gradient across membranes to phosphorylate ADP. This is the reaction depicted in this pathway. ADP can also be converted to the deoxy form dADP (dADP) by the enzyme nucleoside diphosphate reductase. Once formed, dADP can be phosphorylated into the DNA building block dATP by the broad substrate range enzyme nucleoside diphosphate kinase. In bacterial systems genetic studies indicate that the majority of de novo purine biosynthetic genes are unlinked but may act as a single unit of regulation controlled by the `purR' repressor protein [PMID 2404765].
